EMBL GEMs Ponticaulis koreensis DSM 19734: Purine and Pyrimidine Biosynthesis
Organism: Ponticaulis koreensis DSM 19734
22 reactions and 21 genes.
The model file names no subsystems; reactions are grouped by the subsystem or pathway that their identifiers have in BiGG, VMH, KEGG or MetaCyc, so a group may be only a fragment of its pathway.

- L-Aspartate + GTP + IMP -> N6-(1,2-Dicarboxyethyl)-AMP + GDP + 2 H+ + Phosphate in the cytosol. Adenylosuccinate synthase (EC 6.3.4.4), encoded by WP_022693197.1.
- N6-(1,2-Dicarboxyethyl)-AMP <-> AMP + Fumarate in the cytosol. Adenylsuccinate lyase (EC 4.3.2.2), encoded by WP_022696283.1.
- (S)-2-[5-Amino-1-(5-phospho-D-ribosyl)imidazole-4-carboxamido]succinate <-> 5-Amino-1-(5-Phospho-D-ribosyl)imidazole-4-carboxamide + Fumarate in the cytosol. Adenylosuccinate lyase (EC 4.3.2.2), encoded by WP_022696283.1.
- 10-Formyltetrahydrofolate + 5-Amino-1-(5-Phospho-D-ribosyl)imidazole-4-carboxamide <-> 5-Formamido-1-(5-phospho-D-ribosyl)imidazole-4-carboxamide + 5,6,7,8-Tetrahydrofolate in the cytosol. Phosphoribosylaminoimidazolecarboxamide formyltransferase (EC 2.1.2.3), encoded by WP_022694048.1.
- H2O + IMP <-> 5-Formamido-1-(5-phospho-D-ribosyl)imidazole-4-carboxamide in the cytosol. IMP cyclohydrolase (EC 3.5.4.10), encoded by WP_022694048.1.
- 10-Formyltetrahydrofolate + N1-(5-Phospho-D-ribosyl)glycinamide <-> N2-Formyl-N1-(5-phospho-D-ribosyl)glycinamide + H+ + 5,6,7,8-Tetrahydrofolate in the cytosol. Phosphoribosylglycinamide formyltransferase (EC 2.1.2.2), encoded by WP_022695128.1 or WP_022696045.1.
- ATP + N2-Formyl-N1-(5-phospho-D-ribosyl)glycinamide + L-Glutamine + H2O -> ADP + 2-(Formamido)-N1-(5-phospho-D-ribosyl)acetamidine + L-Glutamate + H+ + Phosphate in the cytosol. Phosphoribosylformylglycinamidine synthase (EC 6.3.5.3), encoded by WP_033232947.1.
- ATP + 2-(Formamido)-N1-(5-phospho-D-ribosyl)acetamidine -> ADP + 5-amino-1-(5-phospho-D-ribosyl)imidazole + 2 H+ + Phosphate in the cytosol. Phosphoribosylaminoimidazole synthase (EC 6.3.3.1), encoded by WP_022695129.1.
- L-Aspartate + Carbamoyl phosphate -> N-Carbamoyl-L-aspartate + H+ + Phosphate in the cytosol. Aspartate carbamoyltransferase (EC 2.1.3.2), encoded by WP_022695243.1.
- (S)-Dihydroorotate + H2O <-> N-Carbamoyl-L-aspartate + H+ in the cytosol. Dihydroorotase (EC 3.5.2.3), encoded by WP_022695242.1 or WP_027441693.1.
- ATP + L-Glutamine + H2O + UTP -> ADP + CTP + L-Glutamate + 2 H+ + Phosphate in the cytosol. CTP synthase (glutamine) (EC 6.3.4.2), encoded by WP_022695463.1.
- (S)-Dihydroorotate + Ubiquinone-8 -> Orotate + Ubiquinol-8 in the cytosol. Dihydoorotic acid dehydrogenase (quinone8), encoded by WP_022694447.1.
- Orotidine 5'-phosphate + Diphosphate <-> Orotate + 5-Phospho-alpha-D-ribose 1-diphosphate in the cytosol. Orotate phosphoribosyltransferase (EC 2.4.2.10), encoded by WP_022695719.1.
- L-Glutamine + H2O + 5-Phospho-alpha-D-ribose 1-diphosphate -> L-Glutamate + Diphosphate + 5-Phospho-beta-D-ribosylamine in the cytosol. Glutamine phosphoribosyldiphosphate amidotransferase (EC 2.4.2.14), encoded by WP_022695217.1.
- ATP + Glycine + 5-Phospho-beta-D-ribosylamine <-> ADP + N1-(5-Phospho-D-ribosyl)glycinamide + H+ + Phosphate in the cytosol. Phosphoribosylglycinamide synthase (EC 6.3.4.13), encoded by WP_022695129.1 or WP_022696008.1.
- (S)-Dihydroorotate + Menaquinone 8 -> Menaquinol 8 + Orotate in the cytosol. Dihydroorotic acid (menaquinone-8), encoded by WP_022694447.1.
- (S)-Dihydroorotate + O2 -> Hydrogen peroxide + Orotate in the cytosol. Dihydoorotic acid dehydrogenase  irreversible (EC 1.3.99.11), encoded by WP_022694447.1.
- H2O + IMP + NAD+ -> H+ + NADH + Xanthosine 5'-phosphate in the cytosol. IMP dehydrogenase (EC 1.1.1.205), encoded by WP_022693917.1 or WP_027441855.1.
- ATP + Ammonium + Xanthosine 5'-phosphate -> AMP + GMP + 2 H+ + Diphosphate in the cytosol. GMP synthase (EC 6.3.5.2), encoded by WP_022693903.1 or WP_022694478.1.
- ATP + L-Glutamine + H2O + Xanthosine 5'-phosphate -> AMP + L-Glutamate + GMP + 2 H+ + Diphosphate in the cytosol. GMP synthase (EC 6.3.5.2), encoded by WP_022693903.1 or WP_022694478.1.
- H+ + Orotidine 5'-phosphate -> CO2 + UMP in the cytosol. Orotidine-5'-phosphate decarboxylase (EC 4.1.1.23), encoded by WP_022693753.1.
- 5-amino-1-(5-phospho-D-ribosyl)imidazole-4-carboxylate + L-Aspartate + ATP -> (S)-2-[5-Amino-1-(5-phospho-D-ribosyl)imidazole-4-carboxamido]succinate + ADP + H+ + Phosphate in the cytosol. Phosphoribosylaminoimidazolesuccinocarboxamide synthase (EC 6.3.2.6), encoded by WP_027441785.1.

Genes: WP_022696283.1, WP_022693197.1, WP_022694048.1, WP_022695243.1, WP_022695463.1, WP_022694447.1, WP_022695242.1, WP_027441693.1, WP_022695128.1, WP_022696045.1, WP_022695217.1, WP_022693903.1, WP_022694478.1, WP_022693917.1, WP_027441855.1, WP_022693753.1, WP_022695719.1, WP_022695129.1, WP_022696008.1, WP_027441785.1, WP_033232947.1